Nucleotide Metabolism in Mycoplasma yeatsii GM274B
Subsystem of EMBL GEMs Mycoplasma yeatsii GM274B, a genome-scale metabolic model of Mycoplasma yeatsii GM274B. It holds 3 reactions and 3 genes.
The model file names no subsystems; reactions are grouped by the subsystem or pathway that their identifiers have in BiGG, VMH, KEGG or MetaCyc, so a group may be only a fragment of its pathway.

- AMP + Inorganic triphosphate ⇌ ADP + Diphosphate in the cytosol. Adenylate kinase (Inorganic triphosphate) (EC 2.7.4.3), encoded by WP_042733523.1.
- ATP + Ammonium + UTP → ADP + CTP + 2 H+ + Phosphate in the cytosol. CTP synthase  NH3 (EC 6.3.4.2), encoded by WP_042733564.1.
- H+ + H2O + 5-Methylcytosine ⇌ Ammonium + Thymine in the cytosol. 5-Methylcytosine aminohydrolase (EC 3.5.4.1), encoded by WP_042733588.1.